L-histidine degradation into L-glutamate in Flexilinea flocculi

Class: Amino-acid degradation. Proteins placed by automatic annotation (unreviewed entries).

Other members. Genes: ATC1_131557 (A0A0S7BMX6)
